Glycolysis / Gluconeogenesis in Caminibacter mediatlanticus TB 2
Subsystem of EMBL GEMs Caminibacter mediatlanticus TB 2, a genome-scale metabolic model of Caminibacter mediatlanticus TB 2. It holds 12 reactions and 14 genes.
The model file names no subsystems; reactions are grouped by the subsystem or pathway that their identifiers have in BiGG, VMH, KEGG or MetaCyc, so a group may be only a fragment of its pathway.

1. Enolase, EC 4.2.1.11
   D-Glycerate 2-phosphate <-> H2O + Phosphoenolpyruvate  (cytosol)
   Genes: WP_007473731.1

2. Pyruvate kinase, EC 2.7.1.40
   ADP + H+ + Phosphoenolpyruvate -> ATP + Pyruvate  (cytosol)
   Genes: WP_007473837.1

3. Phosphoenolpyruvate synthase, EC 2.7.9.2
   ATP + H2O + Pyruvate -> AMP + 2 H+ + Phosphoenolpyruvate + Phosphate  (cytosol)
   Genes: WP_007474413.1

4. Glucose-6-phosphate isomerase, EC 5.3.1.9
   D-Glucose 6-phosphate <-> D-Fructose 6-phosphate  (cytosol)
   Genes: WP_007474406.1

5. Phosphofructokinase, EC 2.7.1.11
   ATP + D-Fructose 6-phosphate -> ADP + D-Fructose 1,6-bisphosphate + H+  (cytosol)
   Genes: WP_007474407.1

6. Fructose-bisphosphate aldolase, EC 4.1.2.13
   D-Fructose 1,6-bisphosphate <-> Dihydroxyacetone phosphate + Glyceraldehyde 3-phosphate  (cytosol)
   Genes: WP_007473902.1

7. Triose-phosphate isomerase, EC 5.3.1.1
   Dihydroxyacetone phosphate <-> Glyceraldehyde 3-phosphate  (cytosol)
   Genes: WP_007475103.1

8. Glyceraldehyde-3-phosphate dehydrogenase, EC 1.2.1.59
   Glyceraldehyde 3-phosphate + NAD+ + Phosphate <-> 3-Phospho-D-glyceroyl phosphate + H+ + NADH  (cytosol)
   Genes: WP_007473921.1 or WP_007475099.1

9. Glyceraldehyde-3-phosphate dehydrogenase (NAD(P)+) (phosphorylating), EC 1.2.1.59
   3-Phospho-D-glyceroyl phosphate + H+ + NADPH -> Glyceraldehyde 3-phosphate + NADP+ + Phosphate  (cytosol)
   Genes: WP_007473921.1 or WP_007475099.1

10. Phosphoglycerate kinase, EC 2.7.2.3
   3-Phospho-D-glycerate + ATP <-> 3-Phospho-D-glyceroyl phosphate + ADP  (cytosol)
   Genes: WP_007475101.1

11. Fructose-bisphosphatase, EC 3.1.3.11
   D-Fructose 1,6-bisphosphate + H2O -> D-Fructose 6-phosphate + Phosphate  (cytosol)
   Genes: WP_007474370.1 or WP_007475452.1

12. Phosphoglycerate mutase, EC 5.4.2.12
   D-Glycerate 2-phosphate <-> 3-Phospho-D-glycerate  (cytosol)
   Genes: WP_007472917.1 or WP_007473109.1